Organism: Fusarium nygamai. Proteins placed by automatic annotation (unreviewed entries).

Sub-pathway: GMP from XMP (L-Gln route)
Step 1 of 1: GMP synthase (glutamine-hydrolyzing) (EC 6.3.5.2). Genes: FNYG_04166 (A0A2K0WJK3)
  XMP + L-glutamine + ATP + H2O = GMP + L-glutamate + AMP + diphosphate + 2 H(+) [RHEA:11680]

Pathway: GMP biosynthesis (purine metabolism) in Fusarium nygamai.
